A KEGG organism pathway
Organism: Tautonia plasticadhaerens (Prokaryotes > Bacteria > Planctomycetota > Tautonia)
Derived from the reference map by orthology, which does not show that the pathway is active here.

[Reaction sequence 1]
1) D-Glucose 1-phosphate => dTDP-glucose. dTTP + D-Glucose 1-phosphate <=> Diphosphate + dTDP-glucose (R02328, EC 2.7.7.24). Catalysed by glucose-1-phosphate thymidylyltransferase: rmlA1 (ElP_09520).
2) dTDP-glucose => dTDP-4-oxo-6-deoxy-D-glucose. dTDP-glucose <=> dTDP-4-oxo-6-deoxy-D-glucose + H2O (R06513, EC 4.2.1.46). Catalysed by dTDP-glucose 4,6-dehydratase: rffG (ElP_09530), ElP_24070.
3) dTDP-4-oxo-6-deoxy-D-glucose <=> dTDP-4-dehydro-beta-L-rhamnose (R06514, EC 5.1.3.13). Catalysed by dTDP-4-dehydrorhamnose 3,5-epimerase: rfbC (ElP_09510).
4) dTDP-4-dehydro-beta-L-rhamnose => dTDP-L-rhamnose. dTDP-L-rhamnose + NADP+ <=> dTDP-4-dehydro-beta-L-rhamnose + NADPH + H+ (R02777, EC 1.1.1.133). Catalysed by dTDP-4-dehydrorhamnose reductase: rfbD_1 (ElP_44910), rfbD_2 (ElP_62150).

The pathway described above: Polyketide sugar unit biosynthesis - Tautonia plasticadhaerens
KEGG pathway tpla00523
Class: Metabolism > Metabolism of terpenoids and polyketides

[Modules complete in this genome]
  dTDP-L-Rha biosynthesis, Glc-1P => dTDP-L-Rha (M00793)
